36807.3 (emmamglass/ProbioticsAndWomensHealth): Pentose and glucuronate interconversions
Organism: Microbacterium laevaniformans
6 reactions and 9 genes.
The model file names no subsystems; reactions are grouped by the subsystem or pathway that their identifiers have in BiGG, VMH, KEGG or MetaCyc, so a group may be only a fragment of its pathway.
Identifiers like mhos:CXR34_06260 are KEGG genes, often of other species, which seem to stand in for this genome's matching genes.

- UTP + Glucose-1-phosphate <=> PPi + UDP-glucose in the cytosol. GALU (EC 2.7.7.9), encoded by mhos:CXR34_06260 or mhos:CXR34_14895.
- beta-D-Xylose + NADP <=> D-Xylonolactone + NADPH + H+ in the cytosol. D-xylose:NADP+ 1-oxidoreductase (EC 1.1.1.179), encoded by ppy:PPE_00921 or maur:BOH66_03565.
- 2-keto-3-deoxygluconate + NAD <=> 2,5-Diketo-3-deoxy-D-gluconate + NADH + H+ in the cytosol. 2-Dehydro-3-deoxy-D-gluconate:NAD+ 5-oxidoreductase (EC 1.1.1.125, 1.1.1.127), encoded by nre:BES08_15215.
- alpha-D-Xylose <=> D-Lyxulose in the cytosol. D-xylose aldose-ketose-isomerase (EC 5.3.1.5), encoded by mhos:CXR34_15650.
- D-Lyxulose + ATP <=> ADP + H+ + D-Xylulose5-phosphate in the cytosol. Xylulokinase (EC 2.7.1.17), encoded by mhos:CXR34_15645.
- Xylitol + NAD <=> NADH + H+ + D-Lyxulose in the cytosol. 2,3-cis-polyol(DPN) dehydrogenase (C3-5) (EC 1.1.1.9), encoded by mprt:ET475_09015 or nvr:FEJ81_21785.

Genes: mhos:CXR34_06260, mhos:CXR34_14895, ppy:PPE_00921, maur:BOH66_03565, nre:BES08_15215, mhos:CXR34_15645, mhos:CXR34_15650, mprt:ET475_09015, nvr:FEJ81_21785